Organism: Acidocella aminolytica 101 = DSM 11237. Proteins placed by automatic annotation (unreviewed entries).

Sub-pathway: cob(II)yrinate a,c-diamide from sirohydrochlorin (anaerobic route)
Step 10 of 10: cobyrinate a,c-diamide synthase (glutamine-hydrolyzing) (EC 6.3.5.11). Genes: cbiA (Aam_025_052, A0A0D6PFQ5)
  cob(II)yrinate + 2 L-glutamine + 2 ATP + 2 H2O = cob(II)yrinate a,c diamide + 2 L-glutamate + 2 ADP + 2 phosphate + 2 H(+) [RHEA:26289]

Sub-pathway: adenosylcobalamin from cob(II)yrinate a,c-diamide
Step 2 of 7: corrinoid adenosyltransferase (EC 2.5.1.17). Genes: Aam_025_064 (A0A0D6PEB6), Aam_097_017 (A0A0D6PIJ5)
  2 cob(II)alamin + reduced [electron-transfer flavoprotein] + 2 ATP = 2 adenosylcob(III)alamin + 2 triphosphate + oxidized [electron-transfer flavoprotein] + 3 H(+) [RHEA:28671]
  2 cob(II)yrinate a,c diamide + reduced [electron-transfer flavoprotein] + 2 ATP = 2 adenosylcob(III)yrinate a,c-diamide + 2 triphosphate + oxidized [electron-transfer flavoprotein] + 3 H(+) [RHEA:11528]
Step 5 of 7: adenosylcobinamide-phosphate guanylyltransferase (EC 2.7.7.62); adenosylcobinamide kinase (EC 2.7.1.156). Genes: Aam_025_019 (A0A0D6PE76)
  adenosylcob(III)inamide phosphate + GTP + H(+) = adenosylcob(III)inamide-GDP + diphosphate [RHEA:22712]
  adenosylcob(III)inamide + ATP = adenosylcob(III)inamide phosphate + ADP + H(+) [RHEA:15769]
  adenosylcob(III)inamide + GTP = adenosylcob(III)inamide phosphate + GDP + H(+) [RHEA:15765]
Step 7 of 7: adenosylcobinamide-GDP ribazoletransferase (EC 2.7.8.26). Genes: cobS (Aam_025_021, A0A0D6PEK9)
  alpha-ribazole 5'-phosphate + adenosylcob(III)inamide-GDP = adenosylcob(III)alamin 5'-phosphate + GMP + H(+) [RHEA:23560]
  alpha-ribazole + adenosylcob(III)inamide-GDP = adenosylcob(III)alamin + GMP + H(+) [RHEA:16049]

Not placed at a step:
Member: threonine-phosphate decarboxylase (EC 4.1.1.81). Genes: Aam_025_016 (A0A0D6PEK4)
  O-phospho-L-threonine + H(+) = (R)-1-aminopropan-2-yl phosphate + CO2 [RHEA:11492]
Other members. Genes: Aam_025_053 (A0A0D6PD44), Aam_025_058 (A0A0D6PD48), Aam_025_055 (A0A0D6PDD7), cobQ (Aam_025_065, A0A0D6PDE7), Aam_025_059 (A0A0D6PEB3), Aam_025_056 (A0A0D6PEP0), cobD (Aam_025_017, A0A0D6PFM0), Aam_025_057 (A0A0D6PFQ9)

Pathway: adenosylcobalamin biosynthesis (cofactor biosynthesis) in Acidocella aminolytica 101 = DSM 11237.
